MapMan bin: Cell cycle organisation > mitosis and meiosis > meiotic recombination > meiotic crossover > class I interference-sensitive crossover pathway > accessory protein (HEI10/ZIP3)
Species: Zoysia japonica ssp. nagirizaki
Database: MapMan bin assignment (PLAZA 5.0)
Identifier: 13.3.5.5.1.8
Parent bin: Cell cycle organisation > mitosis and meiosis > meiotic recombination > meiotic crossover > class I interference-sensitive crossover pathway

Genes assigned to this bin (2):
- Zjn_sc00008.1.g07450.1.sm.mk
- Zjn_sc00047.1.g02230.1.sm.mkhc
